Organism: Magnolia biondii
Source: MapMan bin assignment (PLAZA 5.0)

Plastidial mRNA chaperone (1):
MBI01_g29006_MAGBIO

Plastidial mRNA factor (1):
MBI18_g27150_MAGBIO

Plastidial mRNA factor (1):
MBI08_g41522_MAGBIO

Plastidial transcript stability factor (1):
MBI12_g09300_MAGBIO

Plastidial transcript stability factor (1):
MBI18_g32026_MAGBIO

Plastidial factor (2):
MBI02_g40094_MAGBIO, MBI02_g40097_MAGBIO

Mitochondrial transcript stability factor (1):
MBI11_g35037_MAGBIO

Plastidial rRNA factor (1):
MBI04_g22956_MAGBIO

Plastidial factor (1):
MBI16_g07771_MAGBIO

MapMan bin: RNA processing > organelle machinery > post-transcriptional gene expression regulation
Identifier: 16.11.5
Parent bin: RNA processing > organelle machinery
Child terms with annotated genes: RNA processing > organelle machinery > post-transcriptional gene expression regulation > plastidial mRNA chaperone (RLSB/BSF) (1); RNA processing > organelle machinery > post-transcriptional gene expression regulation > plastidial mRNA processing factor (SOT5) (1); RNA processing > organelle machinery > post-transcriptional gene expression regulation > plastidial mRNA processing factor (CRP1) (1); RNA processing > organelle machinery > post-transcriptional gene expression regulation > plastidial transcript stability factor (HCF152) (1); RNA processing > organelle machinery > post-transcriptional gene expression regulation > plastidial transcript stability factor (HCF107) (1); RNA processing > organelle machinery > post-transcriptional gene expression regulation > plastidial RNA processing factor (PPR287) (2); RNA processing > organelle machinery > post-transcriptional gene expression regulation > mitochondrial transcript stability factor (MTSF1) (1); RNA processing > organelle machinery > post-transcriptional gene expression regulation > plastidial rRNA processing factor (SOT1) (1); RNA processing > organelle machinery > post-transcriptional gene expression regulation > plastidial RNA processing factor (SVR7) (1)
